One subsystem of EMBL GEMs Desulfosporosinus acididurans M1, a genome-scale metabolic model of Desulfosporosinus acididurans M1: 4 reactions and 6 genes.
The model file names no subsystems; reactions are grouped by the subsystem or pathway that their identifiers have in BiGG, VMH, KEGG or MetaCyc, so a group may be only a fragment of its pathway.

1. Methylglyoxal synthase, EC 4.2.3.3
   Dihydroxyacetone phosphate -> Methylglyoxal + Phosphate  (cytosol)
   Genes: WP_047808274.1 or WP_047809192.1 (can also be spontaneous)

2. L-Lactaldehyde:NADP+ 1-oxidoreductase, EC 1.2.1.49
   H+ + Methylglyoxal + NADPH -> L-Lactaldehyde + NADP+  (cytosol)
   Genes: WP_047812087.1

3. Lactoylglutathione lyase, EC 4.4.1.5
   Reduced glutathione + Methylglyoxal -> (R)-S-Lactoylglutathione  (cytosol)
   Genes: WP_047808055.1

4. Hydroxyacylglutathione hydrolase, EC 3.1.2.6
   H2O + (R)-S-Lactoylglutathione -> Reduced glutathione + H+ + D-Lactate  (cytosol)
   Genes: WP_047809708.1 or WP_083996148.1

Subsystem: Methylglyoxal Metabolism